A KEGG organism pathway
Organism: Streptomyces marincola (Prokaryotes > Bacteria > Actinomycetota > Streptomyces)
Derived from the reference map by orthology, which does not show that the pathway is active here.

## Reaction sequence 1 (genes listed for only part of it)
1. Phosphoenolpyruvate + D-Erythrose 4-phosphate => 2-Dehydro-3-deoxy-D-arabino-heptonate 7-phosphate. Phosphoenolpyruvate + D-Erythrose 4-phosphate + H2O <=> 2-Dehydro-3-deoxy-D-arabino-heptonate 7-phosphate + Orthophosphate (R01826, EC 2.5.1.54). Catalysed by 3-deoxy-7-phosphoheptulonate synthase: CAG99_15040, CAG99_22530.
2. 2-Dehydro-3-deoxy-D-arabino-heptonate 7-phosphate => 3-Dehydroquinate. 2-Dehydro-3-deoxy-D-arabino-heptonate 7-phosphate <=> 3-Dehydroquinate + Orthophosphate (R03083, EC 4.2.3.4). Catalysed by 3-dehydroquinate synthase: CAG99_25525.
3. 3-Dehydroquinate <=> 3-Dehydroshikimate. 3-Dehydroquinate <=> 3-Dehydroshikimate + H2O (R03084, EC 4.2.1.10). Catalysed by 3-dehydroquinate dehydratase II: CAG99_25530.
4. 3-Dehydroshikimate <=> Shikimate. Reaction R02413. No gene is listed for this step.
5. Shikimate => Shikimate 3-phosphate. ATP + Shikimate <=> ADP + Shikimate 3-phosphate (R02412, EC 2.7.1.71). Catalysed by shikimate kinase: CAG99_25520.
6. Shikimate 3-phosphate <=> 5-O-(1-Carboxyvinyl)-3-phosphoshikimate. Phosphoenolpyruvate + Shikimate 3-phosphate <=> Orthophosphate + 5-O-(1-Carboxyvinyl)-3-phosphoshikimate (R03460, EC 2.5.1.19). Catalysed by 3-phosphoshikimate 1-carboxyvinyltransferase: CAG99_07335.
7. 5-O-(1-Carboxyvinyl)-3-phosphoshikimate => Chorismate. 5-O-(1-Carboxyvinyl)-3-phosphoshikimate <=> Chorismate + Orthophosphate (R01714, EC 4.2.3.5). Catalysed by chorismate synthase: CAG99_25515.

## Reaction sequence 2
1. Chorismate => Anthranilate. Chorismate + Ammonia <=> Anthranilate + Pyruvate + H2O (R00985, EC 4.1.3.27). Catalysed by anthranilate synthase component I: CAG99_22915. Alternatively: Chorismate + L-Glutamine <=> Anthranilate + Pyruvate + L-Glutamate (R00986, EC 4.1.3.27). Catalysed by anthranilate synthase component I: CAG99_22915.
2. Anthranilate <=> N-(5-Phospho-D-ribosyl)anthranilate. N-(5-Phospho-D-ribosyl)anthranilate + Diphosphate <=> Anthranilate + 5-Phospho-alpha-D-ribose 1-diphosphate (R01073, EC 2.4.2.18). Catalysed by anthranilate phosphoribosyltransferase: CAG99_22425.
3. N-(5-Phospho-D-ribosyl)anthranilate <=> 1-(2-Carboxyphenylamino)-1-deoxy-D-ribulose 5-phosphate (R03509, EC 5.3.1.24). Catalysed by phosphoribosyl isomerase A: CAG99_22835.
4. 1-(2-Carboxyphenylamino)-1-deoxy-D-ribulose 5-phosphate <=> Indoleglycerol phosphate. 1-(2-Carboxyphenylamino)-1-deoxy-D-ribulose 5-phosphate <=> Indoleglycerol phosphate + CO2 + H2O (R03508, EC 4.1.1.48). Catalysed by indole-3-glycerol phosphate synthase: CAG99_22935.
5. Indoleglycerol phosphate <=> L-Tryptophan. L-Serine + Indoleglycerol phosphate <=> L-Tryptophan + D-Glyceraldehyde 3-phosphate + H2O (R02722, EC 4.2.1.20). Catalysed by tryptophan synthase alpha chain: CAG99_22955; tryptophan synthase beta chain: CAG99_22950.

## Reaction sequence 3
1. Chorismate <=> Prephenate (R01715, EC 5.4.99.5). Catalysed by chorismate mutase: CAG99_23025; chorismate mutase: CAG99_09045.
2. Prephenate => Phenylpyruvate. Prephenate <=> Phenylpyruvate + H2O + CO2 (R01373, EC 4.2.1.51). Catalysed by prephenate dehydratase: CAG99_13170.
3. Phenylpyruvate <=> L-Phenylalanine. L-Phenylalanine + 2-Oxoglutarate <=> Phenylpyruvate + L-Glutamate (R00694, EC 2.6.1.1, 2.6.1.9). Catalysed by aspartate aminotransferase: CAG99_09525, CAG99_12875; histidinol-phosphate aminotransferase: CAG99_13275, CAG99_22820.

## Reaction sequence 4
1. Chorismate <=> Prephenate. Reaction R01715 (CAG99_23025, CAG99_09045), as in step 1 of reaction sequence 3.
2. Prephenate <=> 3-(4-Hydroxyphenyl)pyruvate. Prephenate + NAD+ <=> 3-(4-Hydroxyphenyl)pyruvate + CO2 + NADH + H+ (R01728, EC 1.3.1.12). Catalysed by prephenate dehydrogenase: CAG99_23925.
3. 3-(4-Hydroxyphenyl)pyruvate <=> L-Tyrosine. L-Tyrosine + 2-Oxoglutarate <=> 3-(4-Hydroxyphenyl)pyruvate + L-Glutamate (R00734, EC 2.6.1.1, 2.6.1.9). Catalysed by aspartate aminotransferase: CAG99_09525, CAG99_12875; histidinol-phosphate aminotransferase: CAG99_13275, CAG99_22820.

## Further reactions
* L-Arogenate => L-Phenylalanine. L-Arogenate <=> L-Phenylalanine + H2O + CO2 (R00691, EC 4.2.1.51). Catalysed by prephenate dehydratase: CAG99_13170.
* Indoleglycerol phosphate <=> Indole. Indoleglycerol phosphate <=> Indole + D-Glyceraldehyde 3-phosphate (R02340, EC 4.2.1.20). Catalysed by tryptophan synthase alpha chain: CAG99_22955; tryptophan synthase beta chain: CAG99_22950.
* Indole => L-Tryptophan. L-Serine + Indole <=> L-Tryptophan + H2O (R00674, EC 4.2.1.20). Catalysed by tryptophan synthase alpha chain: CAG99_22955; tryptophan synthase beta chain: CAG99_22950.

Name of this pathway: Phenylalanine, tyrosine and tryptophan biosynthesis - Streptomyces marincola
KEGG pathway smao00400
Class: Metabolism > Amino acid metabolism
